EMBL GEMs Streptomyces silaceus ACCC40021: Nucleotides and nucleic acids
Organism: Streptomyces silaceus ACCC40021
5 reactions and 1 gene.
The model file names no subsystems; reactions are grouped by the subsystem or pathway that their identifiers have in BiGG, VMH, KEGG or MetaCyc, so a group may be only a fragment of its pathway.

reaction | equation | compartment | EC | gene rule | PMID
3NUCLE1: 3  nucleotidase  3  AMP | H2O + 3'-AMP => Adenosine + Phosphate | cytosol | 3.1.3.6 | WP_076686780.1 | -
3NUCLE2: 3  nucleotidase  3  UMP | H2O + 3'-UMP => Phosphate + Uridine | cytosol | 3.1.3.6 | WP_076686780.1 | -
3NUCLE3: 3  nucleotidase  3  cMP | H2O + 3'-cmp => Cytidine + Phosphate | cytosol | 3.1.3.6 | WP_076686780.1 | -
3NUCLE4: 3  nucleotidase  guanosine 3  phosphate | H2O + 3'-GMP => Guanosine + Phosphate | cytosol | 3.1.3.6 | WP_076686780.1 | -
ADADir: Deoxycytidine kinase | ATP + Deoxycytidine => ADP + DCMP + H+ | cytosol | 2.7.1.145, 2.7.1.213, 2.7.1.74 | - | -